Cofactor biosyntheses

Organism: Arabidopsis lyrata
Source: Plant Reactome R-ALY-2867929

Inferred computationally, by protein orthology, from the curated rice pathway; names of forms and residue numbers follow that pathway's proteins.

Part of: Metabolism and regulation
Child pathways:
- Ascorbate biosynthesis
- Biotin biosynthesis II
- Chlorophyll a biosynthesis I
- Chlorophyll a biosynthesis II
- Chlorophyll cycle
- Flavin biosynthesis
- Folate polyglutamylation I
- Folate polyglutamylation II
- Gamma-glutamyl cycle
- Glutathione biosynthesis
- Glutathione redox reactions I
- Glutathione redox reactions II
- Methylerythritol phosphate pathway
- NAD biosynthesis I (from aspartate)
- Pantothenate and coenzyme A biosynthesis III
- Pantothenate biosynthesis I
- Pantothenate biosynthesis II
- Pantothenate biosynthesis III
- Phylloquinone biosynthesis
- Pyridoxal 5'-phosphate biosynthesis
- Pyridoxal 5'-phosphate salvage pathway
- Pyridoxamine anabolism
- Tetrahydrofolate biosynthesis I
- Tetrahydrofolate biosynthesis II
- Tetrapyrrole biosynthesis I
- Thiamine biosynthesis
- Vitamin E biosynthesis

Genes (sub-pathways included) (108): ATGGH2, ATGGH3, Al_scaffold_0004_2992, Al_scaffold_0004_72, Al_scaffold_0008_709, DXPS3, GSA2, LOC9298370, LOC9299496, LOC9300121, LOC9300770, LOC9300894, LOC9300931, LOC9301055, LOC9301563, LOC9301757, LOC9301842, LOC9302294, LOC9302420, LOC9302599, LOC9302680, LOC9303236, LOC9303918, LOC9304269, LOC9305108, LOC9305164, LOC9305225, LOC9305362, LOC9305475, LOC9305781, LOC9305989, LOC9306641, LOC9306740, LOC9307263, LOC9307385, LOC9307391, LOC9307717, LOC9308121, LOC9308135, LOC9308343, LOC9308399, LOC9308674, LOC9309759, LOC9311137, LOC9311200, LOC9312058, LOC9312173, LOC9312385, LOC9312774, LOC9312789, LOC9313093, LOC9313653, LOC9313700, LOC9313793, LOC9314456, LOC9315087, LOC9315403, LOC9315810, LOC9316106, LOC9316320, LOC9316413, LOC9316511, LOC9316717, LOC9316874, LOC9317964, LOC9318013, LOC9318100, LOC9318256, LOC9318306, LOC9318653, LOC9319354, LOC9319546, LOC9320119, LOC9320516, LOC9321529, LOC9321553, LOC9321562, LOC9322176, LOC9322439, LOC9322850, LOC9323164, LOC9323375, LOC9324198, LOC9324795, LOC9325042, LOC9325674, LOC9325771, LOC9326152, LOC9326608, LOC9327187, LOC9330048, LOC9330316, LOC9330384, LOC9330549, fgenesh1_pg.C_scaffold_262000001, fgenesh1_pg.C_scaffold_3001025, fgenesh1_pm.C_scaffold_2000087, fgenesh1_pm.C_scaffold_7000769, fgenesh2_kg.2__1173__AT1G69190.1, fgenesh2_kg.2__2160__AT1G78660.2, fgenesh2_kg.3__1222__AT3G11750.1, fgenesh2_kg.3__232__AT3G02870.1, fgenesh2_kg.3__2369__AT3G21500.2, fgenesh2_kg.5__1225__AT3G48790.1, fgenesh2_kg.5__1862__AT3G54660.1, fgenesh2_kg.7__3196__AT5G37850.2, scaffold_403565.1, scaffold_503269.1